Organism: Streptomyces pluripotens. Proteins placed by automatic annotation (unreviewed entries).

Sub-pathway: L-valine from pyruvate
Step 1 of 4: acetolactate synthase (EC 2.2.1.6). Genes: LK07_25040 (A0A221P3G6), LK07_25045 (A0A221P3V4)
  2 pyruvate + H(+) = (2S)-2-acetolactate + CO2 [RHEA:25249]
Step 2 of 4: ketol-acid reductoisomerase (NADP(+)) (EC 1.1.1.86); ketol-acid reductoisomerase [NAD(P)(+)] (EC 1.1.1.383). Genes: ilvC (LK07_25050, A0A221P3A8)
  (2R)-2,3-dihydroxy-3-methylbutanoate + NADP(+) = (2S)-2-acetolactate + NADPH + H(+) [RHEA:22068]
  (2R,3R)-2,3-dihydroxy-3-methylpentanoate + NADP(+) = (S)-2-ethyl-2-hydroxy-3-oxobutanoate + NADPH + H(+) [RHEA:13493]
Step 3 of 4: dihydroxy-acid dehydratase (EC 4.2.1.9). Genes: ilvD (LK07_14660, A0A221NZ24)
  (2R)-2,3-dihydroxy-3-methylbutanoate = 3-methyl-2-oxobutanoate + H2O [RHEA:24809]
  (2R,3R)-2,3-dihydroxy-3-methylpentanoate = (S)-3-methyl-2-oxopentanoate + H2O [RHEA:27694]
Step 4 of 4: branched-chain-amino-acid transaminase (EC 2.6.1.42). Genes: LK07_25110 (A0A221P3G5)
  L-leucine + 2-oxoglutarate = 4-methyl-2-oxopentanoate + L-glutamate [RHEA:18321]
  L-valine + 2-oxoglutarate = 3-methyl-2-oxobutanoate + L-glutamate [RHEA:24813]
  L-isoleucine + 2-oxoglutarate = (S)-3-methyl-2-oxopentanoate + L-glutamate [RHEA:24801]

Pathway: L-valine biosynthesis (amino-acid biosynthesis) in Streptomyces pluripotens.
